Acarbose and validamycin biosynthesis - Propioniciclava soli
KEGG pathway psoi00525
Organism: Propioniciclava soli (Prokaryotes > Bacteria > Actinomycetota > Propioniciclava)
Projected from a reference pathway through KEGG orthologs, so not all of it need apply to this organism.
Only part of this genome's gene assignments is listed here.
Class: Metabolism > Biosynthesis of other secondary metabolites

Reactions
* dTDP-glucose => dTDP-4-oxo-6-deoxy-D-glucose. dTDP-glucose <=> dTDP-4-oxo-6-deoxy-D-glucose + H2O (R06513, EC 4.2.1.46). Catalysed by dTDP-glucose 4,6-dehydratase: rfbB (PCC79_14205).
